Organism: Chinchilla lanigera
Source: Rat Genome Database Pathway Ontology annotations
Evidence codes: ISO sequence orthology

Genes annotated directly: ISO from SMPDB (11):
- Slc5a1 (solute carrier family 5 member 1)
- Slc2a2 (solute carrier family 2 member 2)
- Atp1a3 (ATPase Na+/K+ transporting subunit alpha 3)
- Atp1a2 (ATPase Na+/K+ transporting subunit alpha 2)
- Lct (lactase)
- Atp1b1 (ATPase Na+/K+ transporting subunit beta 1)
- Atp1a1 (ATPase Na+/K+ transporting subunit alpha 1)
- Atp1b3 (ATPase Na+/K+ transporting subunit beta 3)
- Atp1b2 (ATPase Na+/K+ transporting subunit beta 2)
- Fxyd2 (FXYD domain containing ion transport regulator 2)
- Atp1b4 (ATPase Na+/K+ transporting family member beta 4)

Pathway: lactose degradation pathway
The breaking down of lactose to its constituent sugars.
Identifier: PW:0001364
Parent terms: is a lactose metabolic pathway
